N(7)-methylguanine-tRNA biosynthesis in Streptococcus varani

Class: tRNA modification. Proteins placed by automatic annotation (unreviewed entries).

Member: tRNA (guanine(46)-N(7))-methyltransferase (EC 2.1.1.33). Genes: trmB (BN1356_00668, A0A0E4H374)
  guanosine(46) in tRNA + S-adenosyl-L-methionine = N(7)-methylguanosine(46) in tRNA + S-adenosyl-L-homocysteine [RHEA:42708]
